L-arabinan degradation in Penicilliopsis zonata CBS 506.65

Class: Glycan metabolism. Proteins placed by automatic annotation (unreviewed entries).

Other members. Genes: ASPZODRAFT_73792 (A0A1L9S8L9), ASPZODRAFT_160113 (A0A1L9SFF9), ASPZODRAFT_152231 (A0A1L9SFL2), ASPZODRAFT_67628 (A0A1L9SGD5), ASPZODRAFT_130780 (A0A1L9SN34), ASPZODRAFT_128133 (A0A1L9SQX5)
